A KEGG organism pathway
Organism: Corynebacterium phocae (Prokaryotes > Bacteria > Actinomycetota > Corynebacterium)
Projected from a reference pathway through KEGG orthologs, so not all of it need apply to this organism.

## Reaction sequence 1
(1) Very-long-chain acyl-CoA => Very-long-chain alpha-carboxyacyl-CoA. ATP + Very-long-chain acyl-CoA + HCO3- <=> ADP + Orthophosphate + Very-long-chain alpha-carboxyacyl-CoA (R13256, EC 6.4.1.-). Catalysed by acetyl-CoA/propionyl-CoA/long-chain acyl-CoA carboxylase, biotin carboxylase, biotin carboxyl carrier protein: CPHO_09795; long-chain acyl-CoA carboxylase carboxyl transferase subunit: CPHO_11405; propionyl-CoA/long-chain acyl-CoA carboxylase carboxyl transferase subunit: CPHO_09765, CPHO_09760; acyl-CoA carboxylase epsilon subunit: CPHO_09770.
(2) New starting compound: Meromycolic acid => Meromycoloyl-[acp Pks13]. ATP + Meromycolic acid + Acyl-carrier protein <=> AMP + Diphosphate + Meromycoloyl-[acp Pks13] (R13274, EC 6.2.1.-). Catalysed by fatty acyl-AMP ligase FadD32: CPHO_11430.
(3) Meromycoloyl-[acp Pks13] + Very-long-chain alpha-carboxyacyl-CoA + alpha,alpha-Trehalose => Trehalose mycolic-beta-ketoester. Meromycoloyl-[acp] + Very-long-chain alpha-carboxyacyl-CoA + alpha,alpha-Trehalose <=> Trehalose mycolic-beta-ketoester + CoA + CO2 + Acyl-carrier protein (R13275). Catalysed by polyketide synthase 13: CPHO_11410.
(4) Trehalose mycolic-beta-ketoester => Trehalose monomycolate. Trehalose monomycolate + NADP+ <=> Trehalose mycolic-beta-ketoester + NADPH + H+ (R13276). Catalysed by mycolic acid reductase: CPHO_03060.
(5) Trehalose monomycolate => Trehalose dimycolate. 2 Trehalose monomycolate <=> alpha,alpha-Trehalose + Trehalose dimycolate (R13277, EC 2.3.1.122). Catalysed by diacylglycerol O-acyltransferase / trehalose O-mycolyltransferase / mycolyltransferase Ag85: CPHO_11460, CPHO_01295, CPHO_03395, CPHO_02440.
(6) From the product of step 4: Trehalose monomycolate => mAGP. Trehalose monomycolate + AGP <=> alpha,alpha-Trehalose + mAGP (R13278, EC 2.3.1.-). Catalysed by diacylglycerol O-acyltransferase / trehalose O-mycolyltransferase / mycolyltransferase Ag85: CPHO_11460, CPHO_01295, CPHO_03395, CPHO_02440.
(7) From the product of step 4: Trehalose monomycolate + D-Glucose => Glucose monomycolate. Trehalose monomycolate + D-Glucose <=> alpha,alpha-Trehalose + Glucose monomycolate (R13280, EC 2.3.1.-). Catalysed by diacylglycerol O-acyltransferase / trehalose O-mycolyltransferase / mycolyltransferase Ag85: CPHO_11460, CPHO_01295, CPHO_03395, CPHO_02440.

## Further reactions
- Acetyl-CoA => Malonyl-CoA. ATP + Acetyl-CoA + HCO3- <=> ADP + Orthophosphate + Malonyl-CoA (R00742, EC 6.4.1.2). Catalysed by acetyl-CoA/propionyl-CoA/long-chain acyl-CoA carboxylase, biotin carboxylase, biotin carboxyl carrier protein: CPHO_09795.
- Malonyl-CoA + Acyl-carrier protein => Malonyl-[acyl-carrier protein]. Malonyl-CoA + Acyl-carrier protein <=> CoA + Malonyl-[acyl-carrier protein] (R01626, EC 2.3.1.-). Catalysed by fatty acid synthase, bacteria type: CPHO_01550, CPHO_02950.
- Apo-[acyl-carrier protein] => Acyl-carrier protein. CoA + Apo-[acyl-carrier protein] <=> Adenosine 3',5'-bisphosphate + Acyl-carrier protein (R01625, EC 2.7.8.7). Catalysed by holo-[acyl-carrier protein] synthase: CPHO_02970; enterobactin synthetase component D / holo-[acyl-carrier protein] synthase: CPHO_04935.

## Other genes on the map
- CPHO_03755: hypothetical protein [K02078]

The pathway described above: Mycolic acid biosynthesis - Corynebacterium phocae
KEGG pathway cpho00074
Class: Metabolism > Lipid metabolism

Mycolic acids are alpha-alkyl, beta-hydroxy long-chain fatty acids, which are essential components of the cell walls of mycobacteria and related bacteria such as Nocardia and Rhodococcus. The structures of mycolic acids are composed of a meromycolic chain and an alpha-branch. Functional groups and carbon chain lengths vary depending on the genus, species and strain levels of bacteria. Corynebacteria also synthesize mycolic acids, called corynomycolic acids, which are shorter and less modified than mycobacterial mycolic acids. In mycobacteria, the biosynthetic pathway starts with de novo synthesis and elongation of fatty acids by FAS I and FAS II, respectively. FAS II products undergo further elongation, desaturation and modification to produce meromycolic acids, while carboxylation of very-long-chain acyl-CoA further elongated by FAS I yields carboxyacyl-CoA (alpha-branch). Mycolic beta-ketoester formed by condensation of the activated meromycolic chain and the carboxylated acyl chain, upon reduction, leads to the mature mycolate, TMM (trehalose monomycolate). Mycolyltransferase (Ag85) then catalyzes the transfer of a mycolate from TMM to the cell wall arabinogalactan and to other TMMs to form mAGP and TDM (trehalose dimycolate), respectively.

## Modules complete in this genome
- Mycolic acid biosynthesis, meromycolic acid + alpha-carboxyacyl-CoA + trehalose => TMM => TDM/mAGP/GMM (M00887)
